Organism: Aplosporella prunicola CBS 121167. Proteins placed by automatic annotation (unreviewed entries).

Member: molybdopterin synthase sulfurtransferase (EC 2.8.1.11); molybdopterin-synthase adenylyltransferase (EC 2.7.7.80). Genes: uba4 (K452DRAFT_360051, A0A6A6B919)
  [molybdopterin-synthase sulfur-carrier protein]-C-terminal Gly-Gly-AMP + S-sulfanyl-L-cysteinyl-[cysteine desulfurase] + AH2 = [molybdopterin-synthase sulfur-carrier protein]-C-terminal-Gly-aminoethanethioate + L-cysteinyl-[cysteine desulfurase] + A + AMP + 2 H(+) [RHEA:48612]
  [molybdopterin-synthase sulfur-carrier protein]-C-terminal Gly-Gly + ATP + H(+) = [molybdopterin-synthase sulfur-carrier protein]-C-terminal Gly-Gly-AMP + diphosphate [RHEA:43616]
Member: tRNA carboxymethyluridine synthase (EC 2.3.1.311). Genes: K452DRAFT_286453 (A0A6A6BGU9)
  uridine(34) in tRNA + acetyl-CoA + S-adenosyl-L-methionine + H2O = 5-(carboxymethyl)uridine(34) in tRNA + 5'-deoxyadenosine + L-methionine + CoA + 2 H(+) [RHEA:61020]
Other members. Genes: NCS6 (K452DRAFT_279172, A0A6A6AYJ4), K452DRAFT_236127 (A0A6A6B123), NCS2 (K452DRAFT_360953, A0A6A6B610), K452DRAFT_299261 (A0A6A6B8L6), URM1 (K452DRAFT_288595, A0A6A6B8R4), K452DRAFT_350880 (A0A6A6BJ21), K452DRAFT_268053 (A0A6A6BK14), K452DRAFT_348840 (A0A6A6BS23)

Pathway: 5-methoxycarbonylmethyl-2-thiouridine-tRNA biosynthesis (trna modification) in Aplosporella prunicola CBS 121167.
